EMBL GEMs Chryseobacterium molle DSM 18016: 4 hydroxyphenylacetate catabolism
Organism: Chryseobacterium molle DSM 18016
5 reactions and 2 genes.
The model file names no subsystems; reactions are grouped by the subsystem or pathway that their identifiers have in BiGG, VMH, KEGG or MetaCyc, so a group may be only a fragment of its pathway.

reaction | equation | compartment | EC | gene rule | PMID
4 hydroxyphenylacetate 3 monooxygenase FADH2 | FADH2 + O2 + 4-Hydroxyphenylacetate => FAD + H2O + 3-4-Dihydroxyphenylacetate | cytosol | 1.14.14.9 | - | -
3 4 dihydroxyphenylacetate 2 3 dioxygenase | O2 + 3-4-Dihydroxyphenylacetate => H+ + 2-Hydroxy-5-carboxymethylmuconate-Semialdehyde | cytosol | 1.13.11.15 | WP_072997248.1 | -
5 carboxy 2 oxohept 3 enedioate decarboxylation | H+ + 5-Carboxy-2-oxohept-3-enedioate => CO2 + 2-Hydroxyhepta-2-4-dienedioate | cytosol | - | WP_072997884.1 | -
2hh24dd hydratase | H2O + 2-Hydroxyhepta-2-4-dienedioate => 4-Hydroxy-2-ketopimelate | cytosol | - | - | -
4h2kpi Lyase | 4-Hydroxy-2-ketopimelate => Pyruvate + Succinic semialdehyde | cytosol | 4.1.2.52 | - | -